# Mismatch repair - Enterococcus thailandicus
KEGG pathway eth03430
Organism: Enterococcus thailandicus (Prokaryotes > Bacteria > Bacilli > Enterococcus)
The steps and any description are KEGG's general ones. This genome's genes are matched to them by orthology.
Class: Genetic Information Processing > Replication and repair

DNA mismatch repair (MMR) is a highly conserved biological pathway that plays a key role in maintaining genomic stability. MMR corrects DNA mismatches generated during DNA replication, thereby preventing mutations from becoming permanent in dividing cells. MMR also suppresses homologous recombination and was recently shown to play a role in DNA damage signaling. Defects in MMR are associated with genome-wide instability, predisposition to certain types of cancer including HNPCC, resistance to certain chemotherapeutic agents, and abnormalities in meiosis and sterility in mammalian systems. The Escherichia coli MMR pathway has been extensively studied and is well characterized. In E. coli, the mismatch-activated MutS-MutL-ATP complex licenses MutH to incise the nearest unmethylated GATC sequence. UvrD and an exonuclease generate a gap. This gap is filled by pol III and DNA ligase. The GATC sites are then methylated by Dam. Several human MMR proteins have been identified based on their homology to E. coli MMR proteins. These include human homologs of MutS and MutL. Although E. coli MutS and MutL proteins are homodimers, human MutS and MutL homologs are heterodimers. The role of hemimethylated dGATC sites as a signal for strand discrimination is not conserved from E. coli to human. Human MMR is presumed to be nick-directed in vivo, and is thought to discriminate daughter and template strands using a strand-specific nick.

Genes:
mutS (CK496_00690): DNA mismatch repair protein MutS [K03555]
CK496_01535: mannonate oxidoreductase [K07456]
CK496_02745: endonuclease MutS2 [K07456]
CK496_00695: DNA mismatch repair endonuclease MutL [K03572]
CK496_01880: DNA helicase UvrD [K03657; EC 5.6.2.4]
pcrA (CK496_05280): DNA helicase PcrA [K03657; EC 5.6.2.4]
CK496_06105: ATP-dependent DNA helicase IV [K03657; EC 5.6.2.4]
CK496_08065: DNA helicase [K03657; EC 5.6.2.4]
CK496_08775: exodeoxyribonuclease VII large subunit [K03601; EC 3.1.11.6]
CK496_08770: exodeoxyribonuclease VII small subunit [K03602; EC 3.1.11.6]
recJ (CK496_07250): single-stranded-DNA-specific exonuclease RecJ [K07462; EC 3.1.-.-]
CK496_00040: single-stranded DNA-binding protein [K03111]
CK496_03870: DNA polymerase III subunit alpha [K02337; EC 2.7.7.7]
polC (CK496_04930): PolC-type DNA polymerase III [K03763; EC 2.7.7.7]
CK496_00010: DNA polymerase III subunit beta [K02338; EC 2.7.7.7]
CK496_09035: DNA polymerase III subunit gamma/tau [K02343; EC 2.7.7.7]
CK496_07605: DNA polymerase III subunit delta [K02340; EC 2.7.7.7]
CK496_09010: DNA polymerase III subunit delta' [K02341; EC 2.7.7.7]
CK496_02460: exonuclease [K02342; EC 2.7.7.7]
ligA (CK496_05285): NAD-dependent DNA ligase LigA [K01972; EC 6.5.1.2]
